Amino sugar and nucleotide sugar metabolism in Methanosarcina horonobensis HB-1 = JCM 15518
Subsystem of KBase model GCF_000970285.1, a genome-scale metabolic model of Methanosarcina horonobensis HB-1 = JCM 15518. It holds 9 reactions and 9 genes.
The model file names no subsystems; reactions are grouped by the subsystem or pathway that their identifiers have in BiGG, VMH, KEGG or MetaCyc, so a group may be only a fragment of its pathway.

1. N-Acetyl-D-glucosamine-6-phosphate amidohydrolase, EC 3.5.1.25
   H2O + N-Acetyl-D-glucosamine 6-phosphate <-> Acetate + D-Glucosamine phosphate  (cytosol)
   Genes: nagA [MSHOH_RS13120]
   KEGG R02059

2. D-Glucosamine 1-phosphate 1,6-phosphomutase, EC 5.4.2.10
   D-Glucosamine1-phosphate <-> D-Glucosamine phosphate  (cytosol)
   Genes: glmM [MSHOH_RS06265]
   KEGG R02060

3. Acetyl-CoA:D-glucosamine-1-phosphate N-acetyltransferase, EC 2.3.1.157
   Acetyl-CoA + D-Glucosamine1-phosphate -> CoA + H+ + N-Acetyl-D-glucosamine1-phosphate  (cytosol)
   Genes: glmU [MSHOH_RS06260]
   KEGG R05332

4. UTP:N-acetyl-alpha-D-glucosamine-1-phosphate uridylyltransferase, EC 2.7.7.23
   UTP + N-Acetyl-D-glucosamine1-phosphate <-> PPi + UDP-N-acetylglucosamine  (cytosol)
   Genes: glmU [MSHOH_RS06260]
   KEGG R00416

5. UDP-N-acetyl-D-glucosamine 2-epimerase, EC 3.2.1.183, 5.1.3.14
   H2O + UDP-N-acetylglucosamine -> UDP + N-Acetyl-D-mannosamine  (cytosol)
   Genes: wecB [MSHOH_RS01055]
   KEGG R00414

6. UDP-N-acetyl-D-glucosamine 4-epimerase, EC 5.1.3.2, 5.1.3.7
   UDP-N-acetylglucosamine <-> UDP-N-acetyl-D-galactosamine  (cytosol)
   Genes: MSHOH_RS17315 and MSHOH_RS00790 and MSHOH_RS16605 and MSHOH_RS00950 and MSHOH_RS01165
   KEGG R00418

7. UDP-N-acetyl-D-glucosamine 2-epimerase, EC 5.1.3.14
   UDP-N-acetylglucosamine <-> UDP-N-acetyl-D-mannosamine  (cytosol)
   Genes: wecB [MSHOH_RS01055]
   KEGG R00420

8. Phosphoenolpyruvate:UDP-N-acetyl-D-glucosamine 1-carboxyvinyl-transferase, EC 2.5.1.7
   UDP-N-acetylglucosamine + Phosphoenolpyruvate -> Phosphate + UDP-N-acetylglucosamine enolpyruvate  (cytosol)
   KEGG R00660

9. UDP-N-acetylmuramate:NADP+ oxidoreductase, EC 1.1.1.158, 1.3.1.98
   NADPH + H+ + UDP-N-acetylglucosamine enolpyruvate -> NADP + UDP-MurNAc  (cytosol)
   KEGG R03192

Genes: wecB, MSHOH_RS17315, MSHOH_RS00790, MSHOH_RS16605, MSHOH_RS00950, MSHOH_RS01165, nagA, glmU, glmM